L-tryptophan degradation via kynurenine pathway in Roseateles oligotrophus

Class: Amino-acid degradation. Proteins placed by automatic annotation (unreviewed entries).

Sub-pathway: L-kynurenine from L-tryptophan
Step 1 of 2: tryptophan 2,3-dioxygenase (EC 1.13.11.11). Genes: kynA (HNP55_002349, A0A840L717)
  L-tryptophan + O2 = N-formyl-L-kynurenine [RHEA:24536]
Step 2 of 2: arylformamidase (EC 3.5.1.9). Genes: kynB (HNP55_002351, A0A840LCC1)
  N-formyl-L-kynurenine + H2O = L-kynurenine + formate + H(+) [RHEA:13009]
